Organism: Arabis alpina
Source: PlantRegMap
Method: promoter motif matches that lie in conserved elements or pass the FunTFBS conservation filter

Targets with a functional binding site (FunTFBS) (17):
AALP_AA1G047100, AALP_AA1G140300, AALP_AA1G244000, AALP_AA2G045400, AALP_AA3G139500, AALP_AA3G162000, AALP_AA4G074700, AALP_AA4G122500, AALP_AA4G192100, AALP_AA5G019300, AALP_AA5G151800, AALP_AA5G221100, AALP_AA5G274500, AALP_AA6G306700, AALP_AA7G053100, AALP_AA7G057900, AALP_AA8G273500

Targets with a motif in a conserved element (37):
AALP_AA4G199300 AALP_AA3G081300 AALP_AA7G085200 AALP_AA8G346900 AALP_AAs72951U000200 AALP_AA2G030300 AALP_AA6G275300 AALP_AA3G167900 AALP_AA6G289600 AALP_AA1G085800 AALP_AA8G398800 AALP_AA6G239900 AALP_AA7G088000 AALP_AA3G135300 AALP_AA1G266200 AALP_AA6G296000 AALP_AA8G054300 AALP_AA2G097300 AALP_AA7G027000 AALP_AA3G028500 AALP_AA8G110500 AALP_AA5G199600 AALP_AA8G179400 AALP_AA8G444200 AALP_AA6G219200
AALP_AAs72951U000300 AALP_AA4G123700 AALP_AA5G081300 AALP_AA1G086200 AALP_AA7G026200 AALP_AA4G120100 AALP_AA3G256700 AALP_AA6G007800 AALP_AA3G102700 AALP_AA6G005800 AALP_AA2G111200 AALP_AA3G064200

Regulon: AALP_AA1G266100 targets
